Coenzyme metabolism > FMN/FAD biosynthesis > pyrimidine phosphatase (PyrP)
Carica papaya, MapMan bin assignment (PLAZA 5.0)

Identifier: 7.10.6
Parent bin: Coenzyme metabolism > FMN/FAD biosynthesis

Genes assigned to this bin (1):
- Cpa.g.sc74.45
